A KEGG organism pathway
Organism: Spiribacter roseus (Prokaryotes > Bacteria > other Gammaproteobacteria > Spiribacter)
Genes are placed on KEGG's reference pathway by orthology. The organism may not use every step.

Interactions and regulation (reference wiring, genes placed by orthology)
* Orthophosphate is linked to BBH56_06635 [phoR] (relation type not given).
* BBH56_06635 [phoR] activates BBH56_06640 [phoB] by phosphorylation.
* BBH56_06640 [phoB] induces expression of BBH56_03090 [ALP].
* BBH56_04365 [glnD] activates BBH56_01125 [glnB].
* BBH56_01125 [glnB] activates BBH56_08715 [glnL].
* BBH56_08715 [glnL] activates BBH56_08720 [glnG] by phosphorylation.
* BBH56_08720 [glnG] induces expression of BBH56_08710 [glnA].
* Nitrogen is linked to BBH56_08715 [glnL] and BBH56_08940 [ntrY] (relation type not given).
* BBH56_08940 [ntrY] activates BBH56_08945 [ntrX] by phosphorylation.
* BBH56_07015 [rpoN] induces expression of BBH56_01105 [pilA]/BBH56_03620 [pilA].
* Tetrathionate is linked to BBH56_05720 [ttrS] (relation type not given).
* BBH56_05720 [ttrS] activates BBH56_05725 [ttrR] by phosphorylation.
* BBH56_05725 [ttrR] induces expression of BBH56_05685 [ttrA], BBH56_05695 [ttrB] and BBH56_05690 [ttrC].

Genes
* BBH56_06635: phosphate regulon sensor histidine kinase PhoR [K07636; EC 2.7.13.3]
* BBH56_06640: phosphate regulon transcriptional regulatory protein PhoB [K07657]
* BBH56_03090: alkaline phosphatase [K01077; EC 3.1.3.1]
* BBH56_06630: phosphate-binding protein [K02040]
* BBH56_05410: serine peptidase [K04771; EC 3.4.21.107]
* BBH56_00645: cytochrome B [K02259; EC 1.17.99.9]
* dnaA (BBH56_08670): chromosomal replication initiation protein DnaA [K02313]
* BBH56_08815: hypothetical protein [K08083]
* BBH56_03435: carbon storage regulator [K03563]
* BBH56_03335: pilus assembly protein [K02651]
* BBH56_03315: Flp pilus assembly protein CpaB [K02279]
* BBH56_03310: hypothetical protein [K02280]
* BBH56_03305: secretion protein [K02283; EC 7.4.2.8]
* BBH56_03360: hypothetical protein [K12510]
* BBH56_03355: hypothetical protein [K12511]
* BBH56_04365: protein-P-II uridylyltransferase [K00990; EC 2.7.7.59]
* BBH56_01125: transcriptional regulator [K04751]
* BBH56_08715: PAS domain-containing sensor histidine kinase [K07708; EC 2.7.13.3]
* BBH56_08720: nitrogen regulation protein NR(I) [K07712]
* BBH56_08710: type I glutamate--ammonia ligase [K01915; EC 6.3.1.2]
* BBH56_08940: two-component sensor histidine kinase [K13598; EC 2.7.13.3]
* BBH56_08945: transcriptional regulator [K13599]
* BBH56_01270: acetyl-CoA acetyltransferase [K00626; EC 2.3.1.9]
* BBH56_07015: RNA polymerase factor sigma-54 [K03092]
* BBH56_01105: hypothetical protein [K02650]
* BBH56_03620: hypothetical protein [K02650]
* BBH56_01095: C4-dicarboxylate ABC transporter [K11688]
* BBH56_02915: C4-dicarboxylate ABC transporter substrate-binding protein [K11688]
* BBH56_05050: ABC transporter substrate-binding protein [K11688]
* BBH56_01090: C4-dicarboxylate ABC transporter permease [K11689]
* BBH56_02910: C4-dicarboxylate ABC transporter permease [K11689]
* BBH56_05060: C4-dicarboxylate ABC transporter substrate-binding protein [K11689]
* BBH56_01085: C4-dicarboxylate ABC transporter permease [K11690]
* BBH56_02905: C4-dicarboxylate ABC transporter permease [K11690]
* BBH56_05055: C4-dicarboxylate ABC transporter [K11690]
* BBH56_05720: hypothetical protein [K13040; EC 2.7.13.3]
* BBH56_05725: DNA-binding response regulator [K13041]
* BBH56_05685: tetrathionate reductase subunit A [K08357]
* BBH56_05695: tetrathionate reductase subunit B [K08358]
* BBH56_05690: hypothetical protein [K08359]
* BBH56_00960: transcriptional regulator Crp [K10914]
* BBH56_06940: ubiquinol-cytochrome c reductase iron-sulfur subunit [K00411; EC 7.1.1.8]
* BBH56_06935: cytochrome B [K00412]
* BBH56_06930: cytochrome C [K00413]
* BBH56_07745: hypothetical protein [K00404; EC 7.1.1.9]
* BBH56_07740: cytochrome-c oxidase [K00405]
* BBH56_04505: cytochrome D ubiquinol oxidase subunit I [K00425; EC 7.1.1.7]
* BBH56_09365: cytochrome D ubiquinol oxidase subunit I [K00425; EC 7.1.1.7]
* BBH56_04510: cytochrome d ubiquinol oxidase subunit II [K00426; EC 7.1.1.7]
* BBH56_09360: cytochrome d ubiquinol oxidase subunit II [K00426; EC 7.1.1.7]
* BBH56_05160: hypothetical protein [K12340]
* BBH56_07700: hypothetical protein [K12340]
* BBH56_09300: type I secretion protein TolC [K12340]
* BBH56_03990: phosphotyrosine protein phosphatase [K25307; EC 3.1.3.48]
* BBH56_04870: hypothetical protein [K20974; EC 2.7.13.3]

The pathway described above: Two-component system - Spiribacter roseus
KEGG pathway sros02020
Class: Environmental Information Processing > Signal transduction
